DTTP biosynthesis in Drosophila kikkawai

Class: Pyrimidine metabolism. Proteins placed by automatic annotation (unreviewed entries).

Member: thymidylate synthase (EC 2.1.1.45). Genes: Ts (A0A6P4IMV0)
  dUMP + (6R)-5,10-methylene-5,6,7,8-tetrahydrofolate = 7,8-dihydrofolate + dTMP [RHEA:12104]
